Organism: Oryza alta
Source: MapMan bin assignment (PLAZA 5.0)

Genes assigned to this bin (1):
- GWHGAZTO002801

MapMan bin: Solute transport > channels > mechanosensitive ion channel (Piezo)
Identifier: 24.3.17
Parent bin: Solute transport > channels
